Organism: Citrus clementina
Source: MapMan bin assignment (PLAZA 5.0)

Genes assigned to this bin (1):
- LOC18054249 (ABC transporter I family member 1)

MapMan bin: Cellular respiration > oxidative phosphorylation > cytochrome c > CCM cytochrome c maturation system (system I) > CcmABC complex > ATP-binding component CcmA
Identifier: 2.4.4.2.1.1
Parent bin: Cellular respiration > oxidative phosphorylation > cytochrome c > CCM cytochrome c maturation system (system I) > CcmABC complex
